# Chromatin organisation > post-translational histone modification > histone lysine methylation > COMPASS histone trimethylation complex > component WDR5

Organism: Triticum aestivum
Source: MapMan bin assignment (PLAZA 5.0)

Genes assigned to this bin (6):
- LOC123090933 (COMPASS-like H3K4 histone methylase component WDR5A)
- LOC123052338 (COMPASS-like H3K4 histone methylase component WDR5B)
- LOC123044477 (COMPASS-like H3K4 histone methylase component WDR5B)
- LOC123188186 (COMPASS-like H3K4 histone methylase component WDR5B)
- LOC123087028 (COMPASS-like H3K4 histone methylase component WDR5A)
- LOC123095964 (COMPASS-like H3K4 histone methylase component WDR5A)

Identifier: 12.3.3.1.3
Parent bin: Chromatin organisation > post-translational histone modification > histone lysine methylation > COMPASS histone trimethylation complex
